Organism: Haloferax marisrubri. Proteins placed by automatic annotation (unreviewed entries).

Sub-pathway: CoA from (R)-pantothenate
Step 3 of 5: phosphopantothenoylcysteine decarboxylase (EC 4.1.1.36); phosphopantothenate--cysteine ligase (CTP) (EC 6.3.2.5). Genes: coaBC (AUR65_012285, A0A2P4NMZ8)
  N-[(R)-4-phosphopantothenoyl]-L-cysteine + H(+) = (R)-4'-phosphopantetheine + CO2 [RHEA:16793]
  (R)-4'-phosphopantothenate + L-cysteine + CTP = N-[(R)-4-phosphopantothenoyl]-L-cysteine + CMP + diphosphate + H(+) [RHEA:19397]
Step 4 of 5: pantetheine-phosphate adenylyltransferase (EC 2.7.7.3). Genes: coaD (AUR65_001810, A0A2P4NVJ5)
  (R)-4'-phosphopantetheine + ATP + H(+) = 3'-dephospho-CoA + diphosphate [RHEA:19801]

Not placed at a step:
Member: 3-methyl-2-oxobutanoate hydroxymethyltransferase (EC 2.1.2.11). Genes: panB (AUR65_005465, A0A2P4NTU2)
  (6R)-5,10-methylene-5,6,7,8-tetrahydrofolate + 3-methyl-2-oxobutanoate + H2O = 2-dehydropantoate + (6S)-5,6,7,8-tetrahydrofolate [RHEA:11824]
Member: 2-dehydropantoate 2-reductase (EC 1.1.1.169). Genes: AUR65_003675 (A0A2P4NUX6)
  (R)-pantoate + NADP(+) = 2-dehydropantoate + NADPH + H(+) [RHEA:16233]
  (R)-pantoate + NAD(+) = 2-dehydropantoate + NADH + H(+) [RHEA:61292]
Member: aspartate 1-decarboxylase (EC 4.1.1.11). Genes: mfnA (AUR65_000310, A0A2P4NW37)
  L-aspartate + H(+) = beta-alanine + CO2 [RHEA:19497]
Member: 4-phosphopantoate--beta-alanine ligase (EC 6.3.2.36). Genes: AUR65_017865 (A0A2P4NKI1)
  (R)-4-phosphopantoate + beta-alanine + ATP = (R)-4'-phosphopantothenate + AMP + diphosphate + H(+) [RHEA:27930]
Member: pantoate kinase (EC 2.7.1.169). Genes: AUR65_017860 (A0A2P4NKK6)
  (R)-pantoate + ATP = (R)-4-phosphopantoate + ADP + H(+) [RHEA:28246]
Member: GTP-dependent dephospho-CoA kinase (EC 2.7.1.237). Genes: AUR65_007930 (A0A2P4NQD2)
  3'-dephospho-CoA + GTP = GDP + CoA + H(+) [RHEA:61156]

Pathway: coenzyme A biosynthesis (cofactor biosynthesis) in Haloferax marisrubri.
